# Secondary metabolism > terpenoids > cycloartenol biosynthesis > squalene epoxidase

Organism: Allium sativum
Source: MapMan bin assignment (PLAZA 5.0)

Genes assigned to this bin (2):
- Asa1G00294
- Asa1G00583

Identifier: 9.1.5.2
Parent bin: Secondary metabolism > terpenoids > cycloartenol biosynthesis
